One subsystem of AGORA2 Pantoea agglomerans P10c, a genome-scale metabolic model of Pantoea agglomerans P10c, version 2.01: 9 reactions and 10 genes.
Reactions are grouped by the subsystem they have in other AGORA2 strains.

reaction | equation | compartment | EC | gene rule | PMID
(S)-3-Hydroxybutanoyl-coa[c] 3-epimerase | (S)-3-hydroxybutanoyl-CoA(4-) ⇌ (R)-3-hydroxybutanoyl-CoA(4-) | cytoplasm | 5.1.2.3 | Pantoea_agglomerans_P10c__.RAST.CDS.4083 or Pantoea_agglomerans_P10c__.RAST.CDS.1607 | -
acetolactate decarboxylase | (S)-2-Acetolactate + H+ → (R)-Acetoin + CO2 | cytoplasm | 4.1.1.5 | Pantoea_agglomerans_P10c__.RAST.CDS.109 | -
acetoin dehydrogenase complex | (R)-Acetoin + CoA + NAD+ ⇌ Acetaldehyde + Acetyl-CoA + H+ + NADH | cytoplasm | 2.3.1.190 | - | -
R R butanediol dehydrogenase | R R 2 3 Butanediol + NAD+ ⇌ (R)-Acetoin + H+ + NADH | cytoplasm | 1.1.1.4 | Pantoea_agglomerans_P10c__.RAST.CDS.111 | -
acyl-CoA dehydrogenase (butanoyl-CoA) | crotonoyl-CoA(4-) + H+ + NADH ⇌ Butanoyl-CoA + NAD+ | cytoplasm | 1.3.8.1 | Pantoea_agglomerans_P10c__.RAST.CDS.2178 | -
(R)-3-Hydroxybutanoate:NAD+ oxidoreductase | (R)-3-hydroxybutyrate + NAD+ ⇌ Acetoacetate + H+ + NADH | cytoplasm | 1.1.1.30 | Pantoea_agglomerans_P10c__.RAST.CDS.3875 | -
malate decarboxylating oxidoreductase (decarboxylating) | D-Malate + NAD+ → CO2 + NADH + Pyruvate | cytoplasm | 1.1.1.83 | Pantoea_agglomerans_P10c__.RAST.CDS.1749 and Pantoea_agglomerans_P10c__.RAST.CDS.1749 | -
succinate-semialdehyde dehydrogenase (NAD), reversible | H2O + NAD+ + Succinic semialdehyde ⇌ 2 H+ + NADH + Succinate | cytoplasm | 1.2.1.16, 1.2.1.24 | Pantoea_agglomerans_P10c__.RAST.CDS.165 or Pantoea_agglomerans_P10c__.RAST.CDS.2769 | -
succinate-semialdehyde dehydrogenase (NADP), reversible | H2O + NADP+ + Succinic semialdehyde ⇌ 2 H+ + NADPH + Succinate | cytoplasm | 1.2.1.16 | Pantoea_agglomerans_P10c__.RAST.CDS.2769 or Pantoea_agglomerans_P10c__.RAST.CDS.3820 or Pantoea_agglomerans_P10c__.RAST.CDS.165 | -

Subsystem: Butanoate metabolism